Organism: Tarenaya hassleriana
Source: PlantRegMap (part 2 of 2)
Method: promoter scan with the factor's binding motif, no further support

Genes with the motif in their promoter, continued:
LOC104801163, LOC104815976, LOC104820585, LOC104820957, LOC104821349, LOC104805931, LOC104799464, LOC104810695, LOC104806947, LOC104827165, LOC104800906, LOC104803891, LOC104817646, LOC104821876, LOC104807801, LOC104808488, LOC104826156, LOC104818978, LOC104809347, LOC104800002, LOC104803312, LOC104819259, LOC104802216, LOC104807088, LOC104818382,
LOC104803393, LOC104818091, LOC104809287, LOC104814678, LOC104802099, LOC104802724, LOC104824314, LOC104824885, LOC104813087, LOC104815183, LOC104803138, LOC104824464, LOC104800935, LOC104808287, LOC104818726, LOC104801129, LOC104815392, LOC104809111, LOC104822214, LOC104826779, LOC104806839, LOC104816561, LOC104820313, LOC104824574, LOC104805184,
LOC104812172, LOC104804339, LOC104809117, LOC104802019, LOC104813028, LOC104804261, LOC104825785, LOC104798752, LOC104800383, LOC104813168, LOC104816033, LOC104801995, LOC104817870, LOC104804309, LOC104799023, LOC104811760, LOC104809208, LOC104814399, LOC104808948, LOC104816509, LOC104799225, LOC104816218, LOC104810468, LOC104814570, LOC104804343,
LOC104820427, LOC104799996, LOC104825508, LOC104803121, LOC104821301, LOC104818440, LOC104821070, LOC104827402, LOC104819322, LOC104801586, LOC104814283, LOC104811682, LOC104821336, LOC104808468, LOC104799110, LOC104821967, LOC104812013, LOC104823799, LOC104827310, LOC104812043, LOC104827746, LOC104804807, LOC104803013, LOC104798870, LOC104806616,
LOC104812551, LOC104812855, LOC104810083, LOC104816084, LOC104811502, LOC104809952, LOC104819563, LOC104821496, LOC104825483, LOC104802966, LOC104826594, LOC104811134, LOC104804621, LOC104803923, LOC104820857, LOC104807300, LOC104803186, LOC104807487, LOC104818699, LOC104821371, LOC104810895, LOC104822356, LOC104801156, LOC104815663, LOC104808299,
LOC104820018, LOC104803762, LOC104799707, LOC104824164, LOC104807288, LOC104825902, LOC104804453, LOC104802905, LOC104805865, LOC104809392, LOC104810716, LOC104803185, LOC104810397, LOC104825815, LOC104800058, LOC104801217, LOC104818622, LOC104801020, LOC104822863, LOC104809332, LOC104815409, LOC104803107, LOC104818372, LOC104816682, LOC104822079,
LOC104802329, LOC104823185, LOC104802552, LOC104808325, LOC104820434, LOC104812361, LOC104803986, LOC104808334, LOC104809159, LOC104804038, LOC104801888, LOC104826837, LOC104822989, LOC104802174, LOC104813735, LOC104808993, LOC104815664, LOC104823610, LOC104817465, LOC104799990, LOC104822370, LOC104825745, LOC104821378, LOC104814697, LOC104817968,
LOC104815474, LOC104826266, LOC104805651, LOC104799777, LOC104819570, LOC104803145, LOC104820275, LOC104815282, LOC104800258, LOC104803967, LOC104826579, LOC104805972, LOC104823252, LOC104803407, LOC104813430, LOC104818517, LOC104818176, LOC104803642, LOC104804221, LOC104810065, LOC104827340, LOC104811272, LOC104805142, LOC104810580, LOC104800944,
LOC104818120, LOC104809330, LOC104807098, LOC104817648, LOC104802151, LOC104817582, LOC104806055, LOC104806024, LOC104823315, LOC104811499, LOC104799881, LOC104803416, LOC104827168, LOC104807432, LOC104799727, LOC104799941, LOC104809335, LOC104817371, LOC104806464, LOC104810170, LOC104822826, LOC104802427, LOC104822142, LOC104799465, LOC104819441,
LOC104814932, LOC104798831, LOC104801469, LOC104799878, LOC104799418, LOC104813186, LOC104815254, LOC104802245, LOC104818693, LOC104818323, LOC104806050, LOC104813518, LOC104810321, LOC104808763, LOC104827401, LOC104820741, LOC104802244, LOC104826570, LOC104821729, LOC104817126, LOC104813436, LOC104801397, LOC104815151, LOC104813319, LOC104808827,
LOC104802228, LOC104819121, LOC104804787, LOC104814747, TRNAV-UAC, LOC104814599, LOC104798441, LOC104819181, LOC104800033, LOC104821469, LOC104801457, LOC104824175, LOC104825827, LOC104825308, LOC104824527, LOC104803544, LOC104807837, LOC104821122, LOC104810298, LOC104802911, LOC104810394, LOC104799076, LOC104817195, LOC104811652, LOC104823081,
LOC104803961, LOC104802342, LOC104813191, LOC104815360, LOC104815756, LOC104826998, LOC104820367, LOC104816598, LOC104821784, LOC104816394, LOC104803189, LOC104802188, LOC104825030, LOC104817791, LOC104818331, LOC104800580, LOC104807581, LOC104807777, LOC104813473, LOC104814688, LOC104813960, LOC104818186, LOC104819795, LOC104824140, LOC104808059,
LOC104812128, LOC104815853, LOC104816271, LOC104808223, LOC104808917, LOC104810610, LOC104805126, LOC104814233, LOC104820721, LOC104821792, LOC104810974, LOC104808757, LOC104827002, LOC104815816, LOC104822433, LOC104819104, LOC104805098, LOC104815645, LOC104814718, LOC104817555, LOC104803230, LOC104816202, LOC104812968, LOC104804367, LOC104798713,
LOC104799675, LOC104810828, TRNAL-CAG, LOC104818031, LOC104816596, LOC104808203, LOC104809039, LOC104818917, LOC104825524, LOC104812790, LOC104809783, LOC104805926, LOC104804238, LOC104809127, LOC104821746, LOC104822618, LOC104804576, LOC104814044, LOC104821611, LOC104800530, LOC104823959, LOC104799874, LOC104801721, LOC104800808, LOC104820216,
LOC104816327, LOC104812237, LOC104825897, LOC104802731, LOC104800187, LOC104818938, LOC104820714, LOC104801653, LOC104812495, LOC104826056, LOC104801809, LOC104817586, LOC104798687, LOC104804994, LOC104819668, LOC104804291, LOC104807615, LOC104810322, LOC104823573, LOC104822928, LOC104822213, LOC104807987, LOC104815836, LOC104802104, LOC104814805,
LOC104826164, LOC104799251, LOC104806497, LOC104813392, LOC104813189, LOC104800433, LOC104814001, LOC104798622, LOC104806791, LOC104806714, LOC104819362, LOC104812528, LOC104816667, LOC104820749, LOC104803422, LOC104812443, LOC104803403, LOC104819909, LOC104805893, LOC104812713, LOC104820991, LOC104824299, LOC104821332, LOC104806002, LOC104811211,
LOC104804077, LOC104813308, LOC104816395, TRNAP-CGG, LOC104826852, LOC104814926, LOC104802233, LOC104809986, LOC104814180, LOC104802837, LOC104798939, LOC104824423, LOC104821488, LOC104813623, LOC104803625, LOC104806854, LOC104813019, LOC104825027, LOC104818594, LOC104808234, LOC104806240, LOC104808222, LOC104816049, LOC104820761, LOC104801274,
LOC104807868, LOC104809707, LOC104799576, LOC104816820, LOC104802097, LOC104808344, LOC104808849, TRNAR-UCU, LOC104823443, LOC104817949, LOC104819128, LOC104810676, LOC104808732, LOC104821174, LOC104816453, LOC104810272, LOC104807490, LOC104801085, LOC104799533, LOC104815543, LOC104804642, LOC104800705, LOC104822764, LOC104819639, LOC104811112,
LOC104808337, LOC104818184, LOC104811148, LOC104803466, LOC104816495, LOC104798685, LOC104812450, LOC104806771, LOC104804216, LOC104817206, LOC104820513, LOC104804130, LOC104818129, LOC104800259, LOC104803546, LOC104823248, LOC104798887, LOC104809922, LOC104807852, LOC104824587, LOC104813647, LOC104806507, LOC104815142, LOC104825394, LOC104808792,
LOC104825620, LOC104822636, LOC104823206, LOC104814843, LOC104806901, LOC104827367, LOC104820439, LOC104823308, LOC104800957, LOC104820894, LOC104803556, LOC104801354, LOC104820057, LOC104808911, LOC104806490, LOC104825913, LOC104798783, LOC104822884, LOC104805516, LOC104800830, LOC104805007, LOC104813187, LOC104800854, LOC104814830, LOC104817259,
LOC104826498, LOC104808607, LOC104826889, LOC104827098, LOC104798694, LOC104814436, LOC104806435, LOC104820034, LOC104801730, LOC104810789, LOC104821798, LOC104812364, LOC104809541, LOC104826093, LOC104799179, LOC104801799, LOC104816122, LOC104803156, LOC104816182, LOC104810196, LOC104807642, LOC104816451, LOC104822864, LOC104803050, LOC104800925,
LOC104809095, LOC104819988, LOC104801208, LOC104823751, LOC104818639, LOC104827041, LOC104816534, LOC104821758, LOC104804920, LOC104812726, LOC104804538, LOC104799785, LOC104811362, LOC104827218, LOC104800934, LOC104805563, LOC104815848, LOC104822033, LOC104806757, LOC104814658, LOC104813509, LOC104824843, LOC104821557, LOC104813272, LOC104818530,
LOC104824813, LOC104804215, LOC104826466, LOC104816221, LOC104799894, LOC104816724, LOC104811079, LOC104813383, LOC104825305, LOC104806454, LOC104807099, LOC104819845, LOC104821704, LOC104817486, LOC104823425, LOC104804635, LOC104823376, LOC104806023, LOC104817533, LOC104822304, LOC104805253, LOC104822805, LOC104817355, LOC104820637, LOC104818759,
LOC104820828, LOC104815761, LOC104802615, LOC104800528, LOC104814645, LOC104807289, LOC104800481, LOC104825205, LOC104813262, LOC104806066, LOC104805768, TRNAQ-CUG, LOC104814768, LOC104801381, LOC104806819, LOC104823432, LOC104806250, LOC104818548, LOC104802008, LOC104811344, LOC104802017, LOC104826646, LOC104807363, LOC104806447, LOC104822637,
LOC104800047, LOC104821315, LOC104807781, LOC104822983, LOC104800370, LOC104814065, LOC104814464, LOC104824039, LOC104809743, LOC104822627, LOC104807285, LOC104814996, LOC104801235, LOC104812519, LOC104806052, LOC104826207, LOC104804511, LOC104805133, LOC104801216, LOC104804195, LOC104800147, LOC104820248, LOC104801793, LOC104798516, LOC104803779,
LOC104818487, LOC104811449, LOC104807731, LOC104806491, LOC104820853, LOC104822141, LOC104816087, LOC104812493, LOC104806407, LOC104804357, LOC104818245, LOC104812321, LOC104821388, LOC104818285, LOC104806344, LOC104816457, LOC104820849, LOC104807246, LOC104822413, LOC104811013, LOC104806137, LOC104814303, LOC104825138, LOC104799069, LOC104822568,
LOC104805348, LOC104827573, LOC104824886, LOC104824671, LOC104823772, LOC104822166, LOC104801065, LOC104805873, LOC104807382, LOC104825868, LOC104823351, LOC104816501, LOC104821150, LOC104805792, LOC104821250, LOC104802597, LOC104812909, LOC104800525, LOC104816616, LOC104820825, LOC104807459, LOC104799734, LOC104807819, LOC104815193, LOC104824752,
LOC104803074, LOC104814386, LOC104804305, LOC104816146, LOC104817707, LOC104814232, LOC104823299, LOC104810243, LOC104800472, LOC104815565, LOC104814601, LOC104801707, LOC104810930, LOC104814995, LOC104813290, LOC104826162, LOC104826870, LOC104818222, LOC104798860, LOC104803626, LOC104827342, LOC104803427, LOC104825733, LOC104807127, LOC104820080,
LOC104819652, LOC104821722, LOC104798374, LOC104819392, LOC104807249, LOC104809708, LOC104817102, LOC104808852, LOC104827689, LOC104823221, LOC104806233, LOC104822152, LOC104821682, LOC104812303, LOC104821734, LOC104800331, LOC104807248, LOC104812169, LOC104810838, LOC104801043, LOC104808927, LOC104822853, LOC104808049, LOC104805397, LOC104824785,
LOC104799658, LOC104810890, LOC104824002, LOC104817147, LOC104824410, LOC104798521, LOC104803007, LOC104825900, LOC104814340, LOC104812271, LOC104816062, LOC104805005, LOC104805329, LOC104801481, LOC104815293, LOC104802577, LOC104803609, LOC104818115, LOC104803244, LOC104816418, LOC104825952, LOC104807908, LOC104810140, LOC104799450, LOC104825096,
LOC104809312, LOC104824005, LOC104807275, LOC104806085, LOC104826574, LOC104817229, LOC104819271, LOC104803096, LOC104821350, LOC104799524, LOC104812916, LOC104811203, LOC104812949, LOC104814488, LOC104812494, LOC104798828, LOC104815652, LOC104803695, LOC104812288, LOC104824533, LOC104810084, LOC104821074, LOC104820512, LOC104827603, TRNAE-UUC,
LOC104814896, LOC104810619, LOC104820006, LOC104800385, LOC104808639, LOC104811309, LOC104811692, LOC104826227, LOC104807800, LOC104823678, LOC104804859, LOC104827575, LOC104820360, LOC104804995, LOC104823423, LOC104800727, LOC104824968, LOC104816813, LOC104804962, LOC104801296, LOC104827106, LOC104799660, LOC104820891, LOC104825896, LOC104800708,
LOC104799788, LOC104800276, LOC104812070, LOC104802796, LOC104806666, LOC104801589, LOC104808340, LOC104810581, LOC104826504, LOC104806271, LOC104817822, LOC104822009, LOC104809771, LOC104814263, LOC104807345, LOC104824586, LOC104823283, LOC104818223, LOC104821288, LOC104818437, LOC104806835, LOC104814000, LOC104806519, LOC104815887, LOC104810698,
LOC104809818, LOC104805089, LOC104800550, LOC104821711, LOC104811361, LOC104804883, LOC104799475, LOC104802468, LOC104825959, LOC104815886, LOC104806390, LOC104820735, LOC104799164, LOC104798716, LOC104800557, LOC104824599, LOC104819243, LOC104827477, LOC104806750, LOC104801636, LOC104823122, LOC104806768, LOC104814952, LOC104824454, LOC104821832,
LOC104827130, LOC104822986, LOC104806229, LOC104818512, LOC104823292, LOC104814172, LOC104804092, LOC104825236, LOC104804296, LOC104807464, LOC104824460, LOC104798605, LOC104814462, LOC104806624, LOC104799681, LOC104812344, LOC104813311, LOC104811734, LOC104825141, LOC104798940, LOC104819224, LOC104819930, LOC104798918, LOC104812100, LOC104811884,
LOC104806478, LOC104821825, LOC104818220, LOC104806044, LOC104812034, LOC104801875, LOC104821715, LOC104812269, LOC104805497, LOC104814827, LOC104825734, LOC104823302, LOC104803337, LOC104810156, LOC104802083, LOC104813337, LOC104822494, LOC104808994, LOC104817602, LOC104827387, LOC104811315, LOC104816180, LOC104819541, LOC104814067, LOC104804441,
LOC104811004, LOC104803299, LOC104811624, LOC104805111, LOC104817786, LOC104803509, LOC104816168, LOC104804609, LOC104824662, LOC104803054, LOC104816662, LOC104807405, LOC104819448, LOC104821351, LOC104805175, LOC104802756, LOC104821307, LOC104807874, LOC104820558, LOC104810818, LOC104804058, LOC104805600, LOC104812617, LOC104798526, LOC104815249,
LOC104815779, LOC104808514, LOC104814682, LOC104800981, LOC104814424, LOC104822247, LOC104826200, LOC104810757, LOC104822653, LOC104802202, TRNAT-AGU, LOC104820762, LOC104799574, LOC104823649, LOC104811714, LOC104812730, LOC104803963, LOC104823111, LOC104811045, LOC104813118, LOC104817170, LOC104799525, LOC104809130, LOC104825909, LOC104812403,
LOC104824471, LOC104801696, LOC104819676, LOC104800132, LOC104809988, LOC104804865, LOC104827174, LOC104824532, LOC104805532, LOC104802516, LOC104803641, LOC104812931, LOC104826575, LOC104810778, LOC104811225, LOC104810358, LOC104800329, LOC104827699, LOC104821159, LOC104804784, LOC104811677, LOC104812260, LOC104813385, LOC104800941, LOC104816822,
LOC104810401, LOC104826076, LOC104801401, LOC104810826, LOC104816576, LOC104820276, LOC104819375, LOC104820872, LOC104818255, LOC104802200, LOC104813780, LOC104810198, LOC104821763, LOC104821863, LOC104813361, LOC104804504, LOC104805801, LOC104820029, LOC104811155, LOC104819203, LOC104799320, LOC104815990, LOC104816619, LOC104804660, LOC104820645,
LOC104809761, LOC104818065, LOC104815051, LOC104813357, LOC104806731, LOC104805955, LOC104825307, LOC104825098, LOC104802157, LOC104811678, LOC104802716, LOC104827177, LOC104819496, LOC104799982, LOC104808093, LOC104823229, LOC104820784, LOC104799815, LOC104818105, LOC104821341, LOC104812293, LOC104815349, LOC104809999, LOC104820450, LOC104812896,
LOC104818788, LOC104803974, LOC104816997, LOC104809254, LOC104825642, LOC104813609, LOC104803896, LOC104816441, LOC104812277, LOC104818963, LOC104808676, LOC104802827, LOC104811604, LOC104817952, LOC104819573, LOC104827073, LOC104802723, LOC104819657, LOC104804121, LOC104801647, LOC104815292, LOC104820195, LOC104814377, LOC104803340, LOC104821170,
LOC104823226, LOC104804044, LOC104823961, LOC104815232, LOC104824285, LOC104818817, LOC104819864, LOC104821348, LOC104807118, LOC104798451, LOC104808760, LOC104827750, LOC104802830, LOC104802119, LOC104816995, LOC104819507, LOC104804629, LOC104827571, LOC104820980, LOC104813640, LOC104799455, LOC104816115, LOC104814364, LOC104821299, LOC104815204,
LOC104808437, LOC104811920, LOC104802642, LOC104807145, LOC104823183, LOC104826270, LOC104800575, LOC104805889, LOC104824877, LOC104803129, LOC104808005, LOC104814709, LOC104809847, LOC104824157, LOC104805721, LOC104819327, LOC104817753, LOC104826542, LOC104804115, LOC104824213, LOC104819655, LOC104821819, LOC104822419, LOC104811602, LOC104824387,
LOC104818579, LOC104812445, LOC104817664, LOC104824777, LOC104821414, LOC104822459, LOC104818482, LOC104812357, LOC104805624, LOC104817840, LOC104825330, LOC104820701, LOC104803599, LOC104812038, LOC104823056, LOC104826818, LOC104804631, LOC104810926, LOC104804796, LOC104800415, LOC104822803, LOC104824971, LOC104810717, LOC104819374, LOC104806531,
LOC104799411, LOC104798365, LOC104803421, LOC104821381, LOC104825963, LOC104800646, LOC104801521, LOC104805689, LOC104813339, LOC104813866, LOC104820717, LOC104798740, LOC104806658, LOC104822824, LOC104820433, LOC104804960, LOC104820724, LOC104821028, LOC104817118, LOC104827036, LOC104825877, LOC104818837, LOC104800505, LOC104813000, LOC104823162,
LOC104808952, LOC104811517, LOC104819361, LOC104806829, LOC104799813, LOC104801154, LOC104809444, LOC104798799, LOC104816607, LOC104810234, LOC104821448, LOC104802999, LOC104806444, LOC104804586, LOC104815539, LOC104801027, LOC104823401, LOC104807420, LOC104808411, LOC104826328, LOC104825685, LOC104809338, LOC104816634, LOC104805112, LOC104810034,
LOC104819319, LOC104827559, LOC104809493, LOC104817489, LOC104817382, LOC104798389, LOC104809239, LOC104818445, LOC104802751, LOC104800192, LOC104799103, LOC104819431, LOC104826596, LOC104811956, LOC104823332, LOC104820798, LOC104807442, LOC104826697, LOC104803014, LOC104806035, LOC104809569, LOC104816385, LOC104811908, LOC104799987, LOC104812517,
LOC104817232, LOC104809439, LOC104800107, LOC104823016, LOC104825010, LOC104805538, LOC104805592, LOC104814183, LOC104808354, LOC104816254, LOC104804275, LOC104825416, LOC104826388, LOC104801999, LOC104820142, LOC104817356, LOC104809956, LOC104804333, LOC104803553, LOC104812709, LOC104826378, LOC104821567, LOC104805676, LOC104808854, LOC104807029,
LOC104805954, LOC104827015, LOC104804636, LOC104825770, LOC104815226, TRNAA-UGC, LOC104827710, LOC104816369, LOC104817652, LOC104806140, LOC104822680, LOC104817180, LOC104799263, LOC104817780, LOC104811431, LOC104808590, LOC104815678, LOC104807839, LOC104817166, LOC104800473, LOC104817613, LOC104826748, LOC104820496, LOC104802753, LOC104811314,
LOC104814812, LOC104802300, LOC104819120, LOC104819059, LOC104805631, LOC104818389, LOC104827680, LOC104820448, LOC104814134, LOC104811354, LOC104798691, LOC104809738, LOC104807722, LOC104819037, LOC104804526, LOC104802428, LOC104816073, LOC104821198, LOC104803224, LOC104815708, LOC104803288, LOC104801465, LOC104818547, LOC104799144, LOC104821344,
LOC104817644, LOC104826055, LOC104806419, LOC104825816, LOC104803822, LOC104798566, LOC104807590, LOC104798352, LOC104826951, LOC104824794, LOC104806098, LOC104815980, LOC104822438, LOC104813756, LOC104825567, LOC104813321, LOC104817645, LOC104809417, LOC104824304, LOC104817202, LOC104817449, LOC104816364, LOC104818820, LOC104825163, LOC104827525,
LOC104814486, LOC104806749, LOC104822539, LOC104823998, LOC104804075, LOC104826774, LOC104827511, LOC104800749, LOC104799862, LOC104805267, LOC104816068, LOC104812315, LOC104805519, LOC104807526, LOC104809236, LOC104801442, LOC104807279, LOC104813289, LOC104810263, LOC104823121, LOC104808585, LOC104817518, LOC104801824, LOC104816740, LOC104800026,
LOC104817439, LOC104821931, LOC104817494, LOC104809048, LOC104799073, LOC104820317, LOC104805619, LOC104805454, LOC104818166, LOC104815892, LOC104826304, LOC104816380, LOC104825080, LOC104827599, LOC104808545, LOC104817426, LOC104818960, LOC104805500, LOC104800805, LOC104813540, LOC104802925, LOC104815972, LOC104820279, LOC104805576, LOC104799670,
LOC104800448, LOC104806020, LOC104814095, LOC104812745, LOC104802241, LOC104819543, LOC104801272, LOC104826718, LOC104808856, LOC104809546, LOC104806337, LOC104817759, LOC104823872, LOC104819239, LOC104803203, LOC104803159, LOC104827096, LOC104809491, LOC104806806, LOC104818068, LOC104804749, LOC104807114, LOC104802638, LOC104801105, LOC104819972,
LOC104805726, LOC104814223, LOC104817950, LOC104821596, LOC104822192, LOC104806392, LOC104826671, LOC104804229, LOC104825761

Regulon: LOC104813277 targets
Product: ethylene-responsive transcription factor CRF4-like
